Glycogen biosynthesis in Scyliorhinus torazame

Class: Glycan biosynthesis. Proteins placed by automatic annotation (unreviewed entries).

Member: glycogen(starch) synthase (EC 2.4.1.11). Genes: scyTo_0009763 (A0A401NT51), scyTo_0008684 (A0A401PCI8), scyTo_0017400 (A0A401PS35), scyTo_0020458 (A0A401PT14), scyTo_0020457 (A0A401PT59), scyTo_0021470 (A0A401Q8Y2)
  [(1->4)-alpha-D-glucosyl](n) + UDP-alpha-D-glucose = [(1->4)-alpha-D-glucosyl](n+1) + UDP + H(+) [RHEA:18549]
Member: UTP--glucose-1-phosphate uridylyltransferase (EC 2.7.7.9). Genes: scyTo_0008167 (A0A401P4J3)
  alpha-D-glucose 1-phosphate + UTP + H(+) = UDP-alpha-D-glucose + diphosphate [RHEA:19889]
